Protoheme biosynthesis in Leptospira kirschneri str. 200802841

Class: Porphyrin-containing compound metabolism. Proteins placed by automatic annotation (unreviewed entries).

Sub-pathway: protoheme from protoporphyrin-IX
Step 1 of 1: protoporphyrin ferrochelatase (EC 4.98.1.1); coproporphyrin ferrochelatase (EC 4.99.1.9). Genes: hemH (LEP1GSC131_3102, A0A828Y2G8)
  heme b + 2 H(+) = protoporphyrin IX + Fe(2+) [RHEA:22584]
  Fe-coproporphyrin III + 2 H(+) = coproporphyrin III + Fe(2+) [RHEA:49572]

Not placed at a step:
Member: coproporphyrinogen III oxidase (coproporphyrin-forming) (EC 1.3.3.15). Genes: hemG (LEP1GSC131_3101, A0A828YA12)
  coproporphyrinogen III + 3 O2 = coproporphyrin III + 3 H2O2 [RHEA:43436]
